# Propanoate metabolism - Halorhodospira halophila
KEGG pathway hha00640
Organism: Halorhodospira halophila (Prokaryotes > Bacteria > other Gammaproteobacteria > Halorhodospira)
The steps and any description are KEGG's general ones. This genome's genes are matched to them by orthology.
Class: Metabolism > Carbohydrate metabolism

[Reactions]
* Oxaloacetate + Propanoyl-CoA <=> 2-Methylcitrate. 2-Methylcitrate + CoA <=> Propanoyl-CoA + Oxaloacetate + H2O (R00931, EC 2.3.3.5). Catalysed by 2-methylcitrate synthase: Hhal_1071.
* 2-Methylcitrate => (Z)-But-2-ene-1,2,3-tricarboxylate. 2-Methylcitrate <=> (Z)-But-2-ene-1,2,3-tricarboxylate + H2O (R04424, EC 4.2.1.79). Catalysed by 2-methylcitrate dehydratase: Hhal_1070.
* (2S,3R)-3-Hydroxybutane-1,2,3-tricarboxylate <=> Succinate. (2S,3R)-3-Hydroxybutane-1,2,3-tricarboxylate <=> Pyruvate + Succinate (R00409, EC 4.1.3.30). Catalysed by methylisocitrate lyase: Hhal_1072.
* Propanoyl-CoA <=> Propionyladenylate. Propionyladenylate + CoA <=> AMP + Propanoyl-CoA (R00926, EC 6.2.1.1, 6.2.1.17). Catalysed by acetyl-CoA synthetase: Hhal_1895, Hhal_0180; propionyl-CoA synthetase: Hhal_0012.
* Propionyladenylate <=> Propanoate. ATP + Propanoate <=> Diphosphate + Propionyladenylate (R01354, EC 6.2.1.1, 6.2.1.17). Catalysed by acetyl-CoA synthetase: Hhal_1895, Hhal_0180; propionyl-CoA synthetase: Hhal_0012.
* Propanoyl phosphate <=> Propanoyl-CoA. Propanoyl-CoA + Orthophosphate <=> Propanoyl phosphate + CoA (R00921, EC 2.3.1.8). Catalysed by phosphate acetyltransferase: Hhal_2061.
* Enzyme N6-(dihydrolipoyl)lysine => Enzyme N6-(lipoyl)lysine. Enzyme N6-(dihydrolipoyl)lysine + NAD+ <=> Enzyme N6-(lipoyl)lysine + NADH + H+ (R07618, EC 1.8.1.4). Catalysed by dihydrolipoyl dehydrogenase: Hhal_1035, Hhal_0645, Hhal_1084.
* Propanoate <=> Propanoyl phosphate. ATP + Propanoate <=> ADP + Propanoyl phosphate (R01353, EC 2.7.2.1). Catalysed by acetate kinase: Hhal_2060.
* Propenoyl-CoA => Propanoyl-CoA. Propanoyl-CoA + NADP+ <=> Propenoyl-CoA + NADPH + H+ (R00919, EC 1.3.1.-). Catalysed by acrylyl-CoA reductase (NADPH): Hhal_1073.
* beta-Alanine <=> 3-Oxopropanoate. beta-Alanine + 2-Oxoglutarate <=> 3-Oxopropanoate + L-Glutamate (R00908, EC 2.6.1.19). Catalysed by 4-aminobutyrate aminotransferase: Hhal_0827.
* Acetyl-CoA => Malonyl-CoA. ATP + Acetyl-CoA + HCO3- <=> ADP + Orthophosphate + Malonyl-CoA (R00742, EC 6.4.1.2). Catalysed by acetyl-CoA carboxylase, biotin carboxylase subunit: Hhal_2335; acetyl-CoA carboxylase carboxyl transferase subunit alpha: Hhal_1443; acetyl-CoA carboxylase carboxyl transferase subunit beta: Hhal_1802; acetyl-CoA carboxylase biotin carboxyl carrier protein: Hhal_2336.
* Succinate <=> Succinyl-CoA. ATP + Succinate + CoA <=> ADP + Orthophosphate + Succinyl-CoA (R00405, EC 6.2.1.5). Catalysed by succinyl-CoA synthetase alpha subunit: Hhal_2239; succinyl-CoA synthetase beta subunit: Hhal_2240.

[Modules complete in this genome]
* Methylcitrate cycle (M00982)
